Pathway: Monobactam biosynthesis - Burkholderia sola
KEGG pathway bsoa00261
Organism: Burkholderia sola (Prokaryotes > Bacteria > Betaproteobacteria > Burkholderia)
Derived from the reference map by orthology, which does not show that the pathway is active here.
Only part of this genome's gene assignments is listed here.
Class: Metabolism > Biosynthesis of other secondary metabolites

[Reactions]
* Sulfate => Adenylyl sulfate. ATP + Sulfate <=> Diphosphate + Adenylyl sulfate (R00529, EC 2.7.7.4). Catalysed by sulfate adenylyltransferase subunit 2: cysD (ACVQKU_13015).
* (2S,4S)-4-Hydroxy-2,3,4,5-tetrahydrodipicolinate => 2,3,4,5-Tetrahydrodipicolinate. 2,3,4,5-Tetrahydrodipicolinate + NAD+ + H2O <=> (2S,4S)-4-Hydroxy-2,3,4,5-tetrahydrodipicolinate + NADH + H+ (R04198, EC 1.17.1.8). Catalysed by 4-hydroxy-tetrahydrodipicolinate reductase: dapB (ACVQKU_03130).
* (2S,4S)-4-Hydroxy-2,3,4,5-tetrahydrodipicolinate => 2,3,4,5-Tetrahydrodipicolinate. 2,3,4,5-Tetrahydrodipicolinate + NADP+ + H2O <=> (2S,4S)-4-Hydroxy-2,3,4,5-tetrahydrodipicolinate + NADPH + H+ (R04199, EC 1.17.1.8). Catalysed by 4-hydroxy-tetrahydrodipicolinate reductase: dapB.

[Other genes on the map]
* asd (ACVQKU_28110): aspartate-semialdehyde dehydrogenase [K00133; EC 1.2.1.11]
